Organism: Marinilongibacter aquaticus YYF0007, genome GCF_020149935.1 (Bacteroidota); 4 of 8 orthologous groups of one pathway present.

- PlsC, 1-acyl-sn-glycerol-3-phosphate acyltransferase (COG0204; EC 2.3.1.51): LAG90_RS01420 (WP_261450442.1, 282 aa), LAG90_RS03895 (WP_261450985.1, 188 aa), LAG90_RS07040 (WP_261451594.1, 249 aa), LAG90_RS10850 (WP_261447384.1, 279 aa), LAG90_RS11260 (WP_261447483.1, 251 aa), LAG90_RS11505 (WP_261447541.1, 660 aa)
- CdsA, CDP-diglyceride synthetase (COG0575; EC 2.7.7.41): LAG90_RS06770 (WP_261451542.1, 277 aa)
- Psd, Phosphatidylserine decarboxylase (COG0688; EC 4.1.1.65): LAG90_RS11055 (WP_261447436.1, 218 aa)
- PgpB, Membrane-associated phospholipid phosphatase (COG0671; EC 3.1.3.27): LAG90_RS17470 (WP_261449601.1, 191 aa), LAG90_RS18755 (WP_261449909.1, 188 aa)
Not found in this genome: PlsB (COG2937), Cls (COG1502), PgsA (COG0558), PgpA (COG1267)

Pathway or system: Phospholipid biosynthesis.
